Pathway: Fructose and mannose metabolism - Berkelbacteria bacterium GW2011_GWE1_39_12
KEGG pathway bbgw00051
Organism: Berkelbacteria bacterium GW2011_GWE1_39_12 (Prokaryotes > Bacteria > Bacteria incertae sedis > Bacteria candidate phyla)
The steps and any description are KEGG's general ones. This genome's genes are matched to them by orthology.
Class: Metabolism > Carbohydrate metabolism

GDP-Man biosynthesis, Fru-6P => GDP-Man (module M01000, complete in this genome):
Step 1: D-Fructose 6-phosphate <=> D-Mannose 6-phosphate. D-Mannose 6-phosphate <=> D-Fructose 6-phosphate (R00772, EC 5.3.1.8). Catalysed by glucose/mannose-6-phosphate isomerase: UT28_C0001G0991.
Step 2: D-Mannose 6-phosphate <=> D-Mannose 1-phosphate (R01818, EC 5.4.2.8). Catalysed by phosphomannomutase: UT28_C0001G0345.
Step 3: D-Mannose 1-phosphate => GDP-mannose. GTP + D-Mannose 1-phosphate <=> Diphosphate + GDP-mannose (R00885, EC 2.7.7.13). Catalysed by mannose-1-phosphate guanylyltransferase: UT28_C0001G0031.

Further reactions:
* D-Fructose 1,6-bisphosphate <=> D-Glyceraldehyde 3-phosphate. D-Fructose 1,6-bisphosphate <=> Glycerone phosphate + D-Glyceraldehyde 3-phosphate (R01068, EC 4.1.2.13). Catalysed by fructose-bisphosphate aldolase, class II: UT28_C0001G0174.
* D-Glyceraldehyde 3-phosphate <=> Glycerone phosphate (R01015, EC 5.3.1.1). Catalysed by triosephosphate isomerase (TIM): tpiA (UT28_C0001G0175).
* D-Fructose 1-phosphate <=> Glycerone phosphate + D-Glyceraldehyde (R02568, EC 4.1.2.13). Catalysed by fructose-bisphosphate aldolase, class II: UT28_C0001G0174.

Modules complete in this genome:
* GDP-Man biosynthesis, Fru-6P => GDP-Man (M01000)
